Glycolysis in Streptobacillus felis

Class: Carbohydrate degradation. Proteins placed by automatic annotation (unreviewed entries).

Sub-pathway: D-glyceraldehyde 3-phosphate and glycerone phosphate from D-glucose
Step 2 of 4: glucose-6-phosphate isomerase (EC 5.3.1.9). Genes: pgi (HP397_03570, A0A7Z0PGM7)
  alpha-D-glucose 6-phosphate = beta-D-fructose 6-phosphate [RHEA:11816]
Step 3 of 4: 6-phosphofructokinase (EC 2.7.1.11). Genes: pfkA (HP397_01930, A0A7Z0PF42)
  beta-D-fructose 6-phosphate + ATP = beta-D-fructose 1,6-bisphosphate + ADP + H(+) [RHEA:16109]

Sub-pathway: D-glyceraldehyde 3-phosphate from glycerone phosphate
Step 1 of 1: triose-phosphate isomerase (EC 5.3.1.1). Genes: tpiA (HP397_00985, A0A7Z0PDV2), HP397_03715 (A0A7Z0PEY2)
  D-glyceraldehyde 3-phosphate = dihydroxyacetone phosphate [RHEA:18585]

Sub-pathway: pyruvate from D-glyceraldehyde 3-phosphate
Step 2 of 5: phosphoglycerate kinase (EC 2.7.2.3). Genes: pgk (HP397_03640, A0A7Z0PEX0)
  (2R)-3-phosphoglycerate + ATP = (2R)-3-phospho-glyceroyl phosphate + ADP [RHEA:14801]
Step 3 of 5: phosphoglycerate mutase (2,3-diphosphoglycerate-dependent) (EC 5.4.2.11); phosphoglycerate mutase (2,3-diphosphoglycerate-independent) (EC 5.4.2.12). Genes: gpmA (HP397_05080, A0A7Z0TAM8)
  (2R)-2-phosphoglycerate = (2R)-3-phosphoglycerate [RHEA:15901]
Step 4 of 5: phosphopyruvate hydratase (EC 4.2.1.11). Genes: eno (HP397_00405, A0A7Z0PEK0)
  (2R)-2-phosphoglycerate = phosphoenolpyruvate + H2O [RHEA:10164]
Step 5 of 5: pyruvate kinase (EC 2.7.1.40). Genes: pykF (HP397_01935, A0A7Z0T860)
  pyruvate + ATP = phosphoenolpyruvate + ADP + H(+) [RHEA:18157]
